Organism: Cucumis sativus
Source: MapMan bin assignment (MapMan store resource 536)

Rad54-like group (2):
csav3_2g009970, csav3_3g018560

SSO1653-like group (8):
csav3_3g021060, csav3_3g021080, csav3_3g022110, csav3_4g017750, csav3_5g036710, csav3_6g002390, csav3_6g012820, csav3_6g041230

Rad5/16-like group (5):
csav3_1g014470 csav3_2g034860 csav3_3g012370 csav3_5g021860 csav3_6g049920

SMARCAL1-like group (2):
csav3_3g015550 csav3_1g002690

Factor (1):
csav3_1g014630

MapMan bin: Chromatin organisation > nucleosome remodeling > other chromatin remodeling activities
Identifier: 12.4.8
Parent bin: Chromatin organisation > nucleosome remodeling
Child terms with annotated genes: Chromatin organisation > nucleosome remodeling > other chromatin remodeling activities > Rad54-like group (2); Chromatin organisation > nucleosome remodeling > other chromatin remodeling activities > SSO1653-like group (8); Chromatin organisation > nucleosome remodeling > other chromatin remodeling activities > Rad5/16-like group (5); Chromatin organisation > nucleosome remodeling > other chromatin remodeling activities > SMARCAL1-like group (2); Chromatin organisation > nucleosome remodeling > other chromatin remodeling activities > chromatin remodeling factor (CYP71) (1)
